Pathway: Nitrogen metabolism - Arcanobacterium haemolyticum
KEGG pathway ahe00910
Organism: Arcanobacterium haemolyticum (Prokaryotes > Bacteria > Actinomycetota > Arcanobacterium)
Derived from the reference map by orthology, which does not show that the pathway is active here.
Class: Metabolism > Energy metabolism

The biological process of the nitrogen cycle is a complex interplay among different microorganisms catalyzing different reactions, where nitrogen is found in various oxidation states ranging from +5 in nitrate to -3 in ammonia. The core nitrogen cycle involves four reduction pathways and two oxidation pathways. Nitrogen fixation is the process of reducing atmospheric molecular nitrogen to ammonia, a biologically useful reduced form incorporated into amino acids and other vital compounds. The ability of fixing atmospheric nitrogen by the nitrogenase enzyme complex is present in restricted prokaryotes (diazotrophs). The other reduction pathways are assimilatory nitrate reduction and dissimilatory nitrate reduction both for conversion to ammonia, and denitrification. Denitrification is a respiration in which nitrate or nitrite is reduced as a terminal electron acceptor under low oxygen or anoxic conditions, producing gaseous nitrogen compounds (N2, NO and N2O) to the atmosphere. The two oxidation pathways are nitrification and anaerobic ammonium oxidation (anammox). Nitrification is the oxidation of ammonia (NH3) with oxygen into nitrite followed by the oxidation of nitrite into nitrate. The first step is performed by ammonia-oxidizing microorganisms (e.g., Nitrosomonas and Nitrosococcus) and the second step by nitrite-oxidizing microorganisms (e.g., Nitrobacter). Anammox is a biochemical process of oxidizing ammonium (NH4+) into dinitrogen gas (N2) using nitrite as an electron acceptor. It occurs in the anammoxosome, a membrane bound compartment inside the cytoplasm, of anammox bacteria (e.g., Planctomycetes).

Reactions
  Nitrite => Ammonia. Ammonia + 2 H2O + 6 Ferricytochrome c <=> Nitrite + 6 Ferrocytochrome c + 6 H+ (R05712, EC 1.7.2.2). Catalysed by nitrite reductase (cytochrome c-552): Nitrite reductase (cytochrome (Arch_1474); cytochrome c nitrite reductase small subunit: Arch_1475.
  Ammonia => L-Glutamine. ATP + L-Glutamate + Ammonia <=> ADP + Orthophosphate + L-Glutamine (R00253, EC 6.3.1.2). Catalysed by glutamine synthetase: Arch_0729, Arch_0732.
  L-Glutamate <=> Ammonia. L-Glutamate + NADP+ + H2O <=> 2-Oxoglutarate + Ammonia + NADPH + H+ (R00248, EC 1.4.1.4). Catalysed by glutamate dehydrogenase (NADP+): Arch_0202.
